MapMan bin: Protein homeostasis > ubiquitin-proteasome system > ubiquitin-fold protein deconjugation > RUB deconjugation > COP9 signalosome complex > component CSN5
Species: Olea europaea
Database: MapMan bin assignment (PLAZA 5.0)
Identifier: 19.2.3.3.1.5
Parent bin: Protein homeostasis > ubiquitin-proteasome system > ubiquitin-fold protein deconjugation > RUB deconjugation > COP9 signalosome complex

Genes assigned to this bin (2):
- Oeu018399.2
- Oeu019278.1
